A KEGG organism pathway
Organism: Petrotoga mobilis (Prokaryotes > Bacteria > Thermotogota > Petrotoga)
Genes are placed on KEGG's reference pathway by orthology. The organism may not use every step.

[Genes]
Pmob_1722: Phosphopyruvate hydratase [K01689; EC 4.2.1.11]
Pmob_0569: Polyribonucleotide nucleotidyltransferase [K00962; EC 2.7.7.8]
Pmob_0973: ribonuclease R [K12573; EC 3.1.13.1]
Pmob_0948: DEAD/DEAH box helicase domain protein [K05592; EC 5.6.2.7]
Pmob_0034: transcription termination factor Rho [K03628]
Pmob_0083: RNA binding metal dependent phosphohydrolase [K18682; EC 3.1.-.-]
Pmob_1916: 6-phosphofructokinase [K00850; EC 2.7.1.11]
Pmob_1649: chaperone protein DnaK [K04043]
Pmob_1158: chaperonin GroEL [K04077; EC 5.6.1.7]
Pmob_1381: RNA chaperone Hfq [K03666]
Pmob_0464: Polyphosphate kinase [K00937; EC 2.7.4.1]

Name of this pathway: RNA degradation - Petrotoga mobilis
KEGG pathway pmo03018
Class: Genetic Information Processing > Folding, sorting and degradation
